Organism: Medicago truncatula

Inferred computationally, by protein orthology, from the curated rice pathway; names of forms and residue numbers follow that pathway's proteins.

Steps (the source gives no order; links and order are inferred where one step's product is used by another):

Step 1: DWARF3 (D3) [nucleoplasm]->D53/D3 complex [nucleoplasm]
Reaction: LOC11406910 + Homologues of DWARF53 (D53) → D53/D3 complex
Location: nucleoplasm
Where:
  Homologues of DWARF53 (D53) = any of LOC11410353, LOC25490895, LOC11407081
  D53/D3 complex = complex of LOC11406910, Homologues of DWARF53 (D53)
Follows, from another pathway: Expression of DWARF3
Leads to: step 2

Step 2: Formation of D53 repressor complex
Reaction: D53/D3 complex + TPL/TPR → D3/D53/TPR:TPL complex
Location: nucleoplasm
Where:
  TPL/TPR = any of Homologues of TPL/TPR1 (Os01g0254100), Homologues of TPR3 (LOC_Os03g14980)
  Homologues of TPL/TPR1 (Os01g0254100) = any of LOC11415137, LOC11423151, gene8922, LOC25488050, LOC11405937
  Homologues of TPR3 (LOC_Os03g14980) = any of LOC11420997, LOC11418697
  D3/D53/TPR:TPL complex = complex of TPL/TPR, D53/D3 complex

Step 3: Strigolactone (SL) binds to its receptor D14
Reaction: LOC11431072 + strigolactone → Strigolactone D14 complex
Location: nucleoplasm
Where:
  Strigolactone D14 complex = complex of strigolactone, LOC11431072

Step 4: proteosome mediated degradation of D53
Reaction: D53/Ubiquitination complex → proteosome mediated degraded D53
Location: nucleoplasm
Where:
  D53/Ubiquitination complex = complex of LOC11406910, Homologues of DWARF53 (D53), Ubiquitination complex, Ghost homologue of E2

Step 5: Transcription of IPA1
Outputs: LOC11430800
Location: nucleoplasm
Inhibitors (-): Homologues of DWARF53 (D53)

Members (sub-pathways included) (20): LOC11405937, LOC11406910, LOC11407081, LOC11410353, LOC11415137, LOC11415276, LOC11418697, LOC11420997, LOC11423151, LOC11423389, LOC11430637, LOC11430800, LOC11431072, LOC11438975, LOC25485781, LOC25488050, LOC25490895, LOC25498599, LOC25499185, gene8922

Name of the pathway: Strigolactone signaling
Plant Reactome R-MTR-5654828; GO: response to strigolactone (GO:1902347)

Parent pathway: Hormone signaling, transport, and metabolism; Shoot gravitropism: development, growth, and architecture of shoot in response to gravity
Contains the pathways:
- Strigolactone biosynthesis